Organism: Komagataella pastoris. Proteins placed by automatic annotation (unreviewed entries).

Sub-pathway: dehydro-D-arabinono-1,4-lactone from D-arabinose
Step 2 of 2: D-arabinono-1,4-lactone oxidase (EC 1.1.3.37). Genes: ALO1 (ATY40_BA7505065, A0A1B2JH67)
  D-arabinono-1,4-lactone + O2 = dehydro-D-arabinono-1,4-lactone + H2O2 + H(+) [RHEA:23756]

Pathway: D-erythroascorbate biosynthesis (cofactor biosynthesis) in Komagataella pastoris.
